Pentose phosphate pathway - Vescimonas coprocola
KEGG pathway vcop00030
Organism: Vescimonas coprocola (Prokaryotes > Bacteria > Clostridia > Vescimonas)
The steps and any description are KEGG's general ones. This genome's genes are matched to them by orthology.
Class: Metabolism > Carbohydrate metabolism

Pentose phosphate pathway (Pentose phosphate cycle) (module M00004, partly present)
1) beta-D-Glucose 6-phosphate => D-Glucono-1,5-lactone 6-phosphate. Reaction R02736 or R10907. No gene is listed for this step.
2) D-Glucono-1,5-lactone 6-phosphate => 6-Phospho-D-gluconate. Reaction R02035. No gene is listed for this step.
3) 6-Phospho-D-gluconate => D-Ribulose 5-phosphate. Reaction R01528 or R10221. No gene is listed for this step.
4) D-Ribulose 5-phosphate <=> D-Xylulose 5-phosphate (R01529, EC 5.1.3.1). Catalysed by ribulose-phosphate 3-epimerase: rpe (MM50RIKEN_13250).
5) From the product of step 3: D-Ribulose 5-phosphate <=> D-Ribose 5-phosphate. D-Ribose 5-phosphate <=> D-Ribulose 5-phosphate (R01056, EC 5.3.1.6). Catalysed by ribose 5-phosphate isomerase B: MM50RIKEN_22990.
6) D-Ribose 5-phosphate + D-Xylulose 5-phosphate <=> Sedoheptulose 7-phosphate + D-Glyceraldehyde 3-phosphate. Sedoheptulose 7-phosphate + D-Glyceraldehyde 3-phosphate <=> D-Ribose 5-phosphate + D-Xylulose 5-phosphate (R01641, EC 2.2.1.1). Catalysed by transketolase: MM50RIKEN_07980, MM50RIKEN_07990.
7) Sedoheptulose 7-phosphate + D-Glyceraldehyde 3-phosphate <=> D-Erythrose 4-phosphate + D-Fructose 6-phosphate. Reaction R08575. No gene is listed for this step.
8) D-Erythrose 4-phosphate + D-Xylulose 5-phosphate <=> D-Fructose 6-phosphate + D-Glyceraldehyde 3-phosphate. D-Fructose 6-phosphate + D-Glyceraldehyde 3-phosphate <=> D-Erythrose 4-phosphate + D-Xylulose 5-phosphate (R01067, EC 2.2.1.1). Catalysed by transketolase: MM50RIKEN_07980, MM50RIKEN_07990.
9) D-Fructose 6-phosphate <=> alpha-D-Glucose 6-phosphate. alpha-D-Glucose 6-phosphate <=> D-Fructose 6-phosphate (R13199, EC 5.3.1.9). Catalysed by glucose-6-phosphate isomerase: pgi (MM50RIKEN_19190).
10) alpha-D-Glucose 6-phosphate <=> beta-D-Glucose 6-phosphate (R02739, EC 5.3.1.9). Catalysed by glucose-6-phosphate isomerase: pgi.

Formaldehyde assimilation, ribulose monophosphate pathway (module M00345, partly present)
1) D-Ribulose 5-phosphate + Formaldehyde <=> D-arabino-Hex-3-ulose 6-phosphate. Reaction R05338. No gene is listed for this step.
2) D-arabino-Hex-3-ulose 6-phosphate <=> D-Fructose 6-phosphate. Reaction R05339. No gene is listed for this step.
3) D-Fructose 6-phosphate => D-Fructose 1,6-bisphosphate. ATP + D-Fructose 6-phosphate <=> ADP + D-Fructose 1,6-bisphosphate (R00756, EC 2.7.1.11). Catalysed by 6-phosphofructokinase 1: pfkA (MM50RIKEN_07680); ATP-dependent phosphofructokinase / diphosphate-dependent phosphofructokinase: pfp (MM50RIKEN_07650).
4) D-Fructose 1,6-bisphosphate <=> D-Glyceraldehyde 3-phosphate. D-Fructose 1,6-bisphosphate <=> Glycerone phosphate + D-Glyceraldehyde 3-phosphate (R01068, EC 4.1.2.13). Catalysed by fructose-bisphosphate aldolase, class II: MM50RIKEN_07660.

Further reactions
- 2-Dehydro-3-deoxy-6-phospho-D-gluconate <=> D-Glyceraldehyde 3-phosphate + Pyruvate (R05605, EC 4.1.2.14). Catalysed by 2-dehydro-3-deoxyphosphogluconate aldolase / (4S)-4-hydroxy-2-oxoglutarate aldolase: MM50RIKEN_06250, MM50RIKEN_01900.
- D-Ribose 5-phosphate <=> 5-Phospho-alpha-D-ribose 1-diphosphate. ATP + D-Ribose 5-phosphate <=> AMP + 5-Phospho-alpha-D-ribose 1-diphosphate (R01049, EC 2.7.6.1). Catalysed by ribose-phosphate pyrophosphokinase: prsA (MM50RIKEN_21530).
- 2-Dehydro-3-deoxy-D-gluconate => 2-Dehydro-3-deoxy-6-phospho-D-gluconate. ATP + 2-Dehydro-3-deoxy-D-gluconate <=> ADP + 2-Dehydro-3-deoxy-6-phospho-D-gluconate (R01541, EC 2.7.1.45). Catalysed by 2-dehydro-3-deoxygluconokinase: MM50RIKEN_01890, MM50RIKEN_06260.
- D-Xylulose 5-phosphate => D-Glyceraldehyde 3-phosphate. D-Xylulose 5-phosphate + Orthophosphate <=> Acetyl phosphate + D-Glyceraldehyde 3-phosphate + H2O (R01621, EC 4.1.2.9). Catalysed by xylulose-5-phosphate/fructose-6-phosphate phosphoketolase: MM50RIKEN_01380.
- D-Fructose 6-phosphate <=> D-Fructose 1,6-bisphosphate. Diphosphate + D-Fructose 6-phosphate <=> Orthophosphate + D-Fructose 1,6-bisphosphate (R00764, EC 2.7.1.90). Catalysed by ATP-dependent phosphofructokinase / diphosphate-dependent phosphofructokinase: pfp.
- alpha-D-Glucose 6-phosphate <=> beta-D-Fructose 6-phosphate (R02740, EC 5.3.1.9). Catalysed by glucose-6-phosphate isomerase: pgi.
- D-Glycerate => 2-Phospho-D-glycerate. D-Glycerate + ATP <=> 2-Phospho-D-glycerate + ADP (R08572, EC 2.7.1.165). Catalysed by glycerate 2-kinase: MM50RIKEN_19140.
- D-Ribose <=> D-Ribose 5-phosphate. ATP + D-Ribose <=> ADP + D-Ribose 5-phosphate (R01051, EC 2.7.1.15). Catalysed by ribokinase: rbsK (MM50RIKEN_23300).
- alpha-D-Ribose 1-phosphate <=> D-Ribose 5-phosphate (R01057, EC 5.4.2.2). Catalysed by phosphoglucomutase: pgm2 (MM50RIKEN_09720).
- 2-Deoxy-D-ribose 5-phosphate <=> D-Glyceraldehyde 3-phosphate. 2-Deoxy-D-ribose 5-phosphate <=> D-Glyceraldehyde 3-phosphate + Acetaldehyde (R01066, EC 4.1.2.4). Catalysed by deoxyribose-phosphate aldolase: deoC (MM50RIKEN_21010).
- Deoxyribose <=> 2-Deoxy-D-ribose 5-phosphate. 2-Deoxy-D-ribose 5-phosphate + ADP <=> Deoxyribose + ATP (R02750, EC 2.7.1.15). Catalysed by ribokinase: rbsK.

Modules complete in this genome
- Glucuronate degradation, glucuronate => pyruvate + glyceraldehyde-3P (M00061)
- PRPP biosynthesis, ribose-5P => PRPP (M00005)
- Galacturonate degradation, bacteria, galacturonate => pyruvate + glyceraldehyde-3P (M00631)
